Benzoate degradation - Stutzerimonas chloritidismutans
KEGG pathway pchl00362
Organism: Stutzerimonas chloritidismutans (Prokaryotes > Bacteria > other Gammaproteobacteria > Stutzerimonas)
The steps and any description are KEGG's general ones. This genome's genes are matched to them by orthology.
Only part of this genome's gene assignments is listed here.
Class: Metabolism > Xenobiotics biodegradation and metabolism

Catechol ortho-cleavage, catechol => 3-oxoadipate (module M00568, complete in this genome):
1. Catechol => cis,cis-Muconate. Catechol + Oxygen <=> cis,cis-Muconate (R00817, EC 1.13.11.1). Catalysed by catechol 1,2-dioxygenase: catA (LLJ08_12910).
2. cis,cis-Muconate <=> (S)-5-Oxo-2,5-dihydrofuran-2-acetate (R06989, EC 5.5.1.1). Catalysed by muconate cycloisomerase: LLJ08_12920.
3. (S)-5-Oxo-2,5-dihydrofuran-2-acetate <=> 2-Oxo-2,3-dihydrofuran-5-acetate (R06990, EC 5.3.3.4). Catalysed by muconolactone D-isomerase: catC (LLJ08_12915).
4. 2-Oxo-2,3-dihydrofuran-5-acetate => 3-Oxoadipate. 2-Oxo-2,3-dihydrofuran-5-acetate + H2O <=> 3-Oxoadipate (R02991, EC 3.1.1.24). Catalysed by 3-oxoadipate enol-lactonase: pcaD (LLJ08_14900).

Further reactions:
Cyclohexane-1-carboxylate => trans-4-Hydroxycyclohexanecarboxylate. Cyclohexane-1-carboxylate + 2 Reduced ferredoxin + Oxygen + 2 H+ <=> trans-4-Hydroxycyclohexanecarboxylate + 2 Oxidized ferredoxin + H2O (R13327, EC 1.14.15.40). Catalysed by ferredoxin, 2Fe-2S: fdx (LLJ08_05400).
3-Oxoadipyl-CoA => Succinyl-CoA + Acetyl-CoA. Succinyl-CoA + Acetyl-CoA <=> CoA + 3-Oxoadipyl-CoA (R00829, EC 2.3.1.174). Catalysed by 3-oxoadipyl-CoA thiolase: pcaF (LLJ08_14905).
2-Carboxy-2,5-dihydro-5-oxofuran-2-acetate <=> 2-Oxo-2,3-dihydrofuran-5-acetate. 2-Carboxy-2,5-dihydro-5-oxofuran-2-acetate <=> 2-Oxo-2,3-dihydrofuran-5-acetate + CO2 (R03470, EC 4.1.1.44). Catalysed by 4-carboxymuconolactone decarboxylase: LLJ08_06130, LLJ08_16535.
4-Hydroxybenzoyl-CoA => 4-Hydroxybenzoate. 4-Hydroxybenzoyl-CoA + H2O <=> 4-Hydroxybenzoate + CoA (R01301, EC 3.1.2.23). Catalysed by 4-hydroxybenzoyl-CoA thioesterase: ybgC (LLJ08_06650).
3-Hydroxypimeloyl-CoA => 3-Oxopimeloyl-CoA. 3-Hydroxypimeloyl-CoA + NAD+ <=> 3-Oxopimeloyl-CoA + NADH + H+ (R05305, EC 1.1.1.35). Catalysed by 3-hydroxyacyl-CoA dehydrogenase / enoyl-CoA hydratase / 3-hydroxybutyryl-CoA epimerase / enoyl-CoA isomerase: fadB (LLJ08_12725).
Crotonoyl-CoA => (S)-3-Hydroxybutanoyl-CoA. (S)-3-Hydroxybutanoyl-CoA <=> Crotonoyl-CoA + H2O (R03026, EC 4.2.1.17). Catalysed by enoyl-CoA hydratase: LLJ08_11685; 3-hydroxyacyl-CoA dehydrogenase / enoyl-CoA hydratase / 3-hydroxybutyryl-CoA epimerase / enoyl-CoA isomerase: fadB.
(S)-3-Hydroxybutanoyl-CoA => Acetoacetyl-CoA. (S)-3-Hydroxybutanoyl-CoA + NADP+ <=> Acetoacetyl-CoA + NADPH + H+ (R01976, EC 1.1.1.157). Catalysed by 3-hydroxybutyryl-CoA dehydrogenase: LLJ08_18250.
Acetoacetyl-CoA => Acetyl-CoA. 2 Acetyl-CoA <=> CoA + Acetoacetyl-CoA (R00238, EC 2.3.1.9). Catalysed by acetyl-CoA C-acetyltransferase: LLJ08_04560, LLJ08_11725.
Glutaconyl-1-CoA => Crotonoyl-CoA. Glutaconyl-1-CoA <=> Crotonoyl-CoA + CO2 (R03028, EC 1.3.8.6, 7.2.4.5). Catalysed by carboxybiotin decarboxylase: LLJ08_14550.
Benzoate => (1R,6S)-1,6-Dihydroxycyclohexa-2,4-diene-1-carboxylate. Benzoate + NADH + H+ + Oxygen <=> (1R,6S)-1,6-Dihydroxycyclohexa-2,4-diene-1-carboxylate + NAD+ (R05621, EC 1.14.12.10). Catalysed by benzoate/toluate 1,2-dioxygenase subunit alpha: benA (LLJ08_12945); benzoate/toluate 1,2-dioxygenase subunit beta: benB (LLJ08_12940).
(1R,6S)-1,6-Dihydroxycyclohexa-2,4-diene-1-carboxylate => Catechol. (1R,6S)-1,6-Dihydroxycyclohexa-2,4-diene-1-carboxylate + NAD+ <=> Catechol + NADH + CO2 + H+ (R00813, EC 1.3.1.25). Catalysed by dihydroxycyclohexadiene carboxylate dehydrogenase: LLJ08_12930.
Benzoate => (1R,6S)-1,6-Dihydroxycyclohexa-2,4-diene-1-carboxylate. Benzoate + NADPH + H+ + Oxygen <=> (1R,6S)-1,6-Dihydroxycyclohexa-2,4-diene-1-carboxylate + NADP+ (R05622, EC 1.14.12.10). Catalysed by benzoate/toluate 1,2-dioxygenase subunit alpha: benA; benzoate/toluate 1,2-dioxygenase subunit beta: benB.

Modules complete in this genome:
Benzoate degradation, benzoate => catechol / methylbenzoate => methylcatechol (M00551)
Catechol ortho-cleavage, catechol => 3-oxoadipate (M00568)
